UDP-alpha-D-glucuronate biosynthesis in Epilithonimonas mollis

Class: Nucleotide-sugar biosynthesis. Proteins placed by automatic annotation (unreviewed entries).

Sub-pathway: UDP-alpha-D-glucuronate from UDP-alpha-D-glucose
Step 1 of 1: UDP-glucose 6-dehydrogenase (EC 1.1.1.22). Genes: SAMN05444371_1754 (A0A1M6R9Q1)
  UDP-alpha-D-glucose + 2 NAD(+) + H2O = UDP-alpha-D-glucuronate + 2 NADH + 3 H(+) [RHEA:23596]
